Degradation of flavonoids - Hymenobacter sublimis
KEGG pathway hsb00946
Organism: Hymenobacter sublimis (Prokaryotes > Bacteria > Bacteroidota > Hymenobacter)
Genes are placed on KEGG's reference pathway by orthology. The organism may not use every step.
Only part of this genome's gene assignments is listed here.
Class: Metabolism > Biosynthesis of other secondary metabolites

Reactions
* Daidzin => Daidzein. Daidzin + H2O <=> Daidzein + beta-D-Glucose (R13051, EC 3.2.1.21). Catalysed by beta-glucosidase: MWH26_05635, MWH26_08975, bglX (MWH26_09810).
* Genistin => Genistein. Genistin + H2O <=> Genistein + beta-D-Glucose (R13052, EC 3.2.1.21). Catalysed by beta-glucosidase: MWH26_05635, MWH26_08975, bglX.
* Isoquercitrin => Quercetin. Isoquercitrin + H2O <=> Quercetin + beta-D-Glucose (R13065, EC 3.2.1.21). Catalysed by beta-glucosidase: MWH26_05635, MWH26_08975, bglX.
* Naringenin 7-O-beta-D-glucoside => Naringenin. Naringenin 7-O-beta-D-glucoside + H2O <=> Naringenin + beta-D-Glucose (R13081, EC 3.2.1.21). Catalysed by beta-glucosidase: MWH26_05635, MWH26_08975, bglX.
